Tetrahydrofolate interconversion in Dialister invisus DSM 15470

Class: One-carbon metabolism. Proteins placed by automatic annotation (unreviewed entries).

Member: glycine hydroxymethyltransferase (EC 2.1.2.1). Genes: glyA (GCWU000321_00128, C9LKV3)
  (6R)-5,10-methylene-5,6,7,8-tetrahydrofolate + glycine + H2O = (6S)-5,6,7,8-tetrahydrofolate + L-serine [RHEA:15481]
Member: formate--tetrahydrofolate ligase (EC 6.3.4.3). Genes: fhs (GCWU000321_00584, C9LM48)
  (6S)-5,6,7,8-tetrahydrofolate + formate + ATP = (6R)-10-formyltetrahydrofolate + ADP + phosphate [RHEA:20221]
Member: methenyltetrahydrofolate cyclohydrolase (EC 3.5.4.9); methylenetetrahydrofolate dehydrogenase (NADP(+)) (EC 1.5.1.5). Genes: folD (GCWU000321_00583, C9LM47)
  (6R)-5,10-methenyltetrahydrofolate + H2O = (6R)-10-formyltetrahydrofolate + H(+) [RHEA:23700]
  (6R)-5,10-methylene-5,6,7,8-tetrahydrofolate + NADP(+) = (6R)-5,10-methenyltetrahydrofolate + NADPH [RHEA:22812]
